Nitrogen metabolism - Pseudochaenichthys georgianus (South Georgia icefish)
KEGG pathway pgeo00910
Organism: Pseudochaenichthys georgianus (South Georgia icefish) (Eukaryotes > Animals > Fishes > other Teleostei)
Derived from the reference map by orthology, which does not show that the pathway is active here.
Class: Metabolism > Energy metabolism

The biological process of the nitrogen cycle is a complex interplay among different microorganisms catalyzing different reactions, where nitrogen is found in various oxidation states ranging from +5 in nitrate to -3 in ammonia. The core nitrogen cycle involves four reduction pathways and two oxidation pathways. Nitrogen fixation is the process of reducing atmospheric molecular nitrogen to ammonia, a biologically useful reduced form incorporated into amino acids and other vital compounds. The ability of fixing atmospheric nitrogen by the nitrogenase enzyme complex is present in restricted prokaryotes (diazotrophs). The other reduction pathways are assimilatory nitrate reduction and dissimilatory nitrate reduction both for conversion to ammonia, and denitrification. Denitrification is a respiration in which nitrate or nitrite is reduced as a terminal electron acceptor under low oxygen or anoxic conditions, producing gaseous nitrogen compounds (N2, NO and N2O) to the atmosphere. The two oxidation pathways are nitrification and anaerobic ammonium oxidation (anammox). Nitrification is the oxidation of ammonia (NH3) with oxygen into nitrite followed by the oxidation of nitrite into nitrate. The first step is performed by ammonia-oxidizing microorganisms (e.g., Nitrosomonas and Nitrosococcus) and the second step by nitrite-oxidizing microorganisms (e.g., Nitrobacter). Anammox is a biochemical process of oxidizing ammonium (NH4+) into dinitrogen gas (N2) using nitrite as an electron acceptor. It occurs in the anammoxosome, a membrane bound compartment inside the cytoplasm, of anammox bacteria (e.g., Planctomycetes).

Reactions:
  Ammonia => Carbamoyl phosphate. 2 ATP + Ammonia + CO2 + H2O <=> 2 ADP + Orthophosphate + Carbamoyl phosphate (R00149, EC 6.3.4.16). Catalysed by carbamoyl-phosphate synthase (ammonia): cps1 (117466178).
  Ammonia => L-Glutamine. ATP + L-Glutamate + Ammonia <=> ADP + Orthophosphate + L-Glutamine (R00253, EC 6.3.1.2). Catalysed by glutamine synthetase: 117445323, 117456344, glula (117463010).
  L-Glutamate <=> Ammonia. L-Glutamate + NAD+ + H2O <=> 2-Oxoglutarate + Ammonia + NADH + H+ (R00243, EC 1.4.1.3). Catalysed by glutamate dehydrogenase (NAD(P)+): 117440819, glud1b (117464453).
  L-Glutamate <=> Ammonia. L-Glutamate + NADP+ + H2O <=> 2-Oxoglutarate + Ammonia + NADPH + H+ (R00248, EC 1.4.1.3). Catalysed by glutamate dehydrogenase (NAD(P)+): 117440819, glud1b.
  CO2 => HCO3-. HCO3- + H+ <=> CO2 + H2O (R10092, EC 4.2.1.1). Catalysed by carbonic anhydrase: ca12 (117447660), ca5a (117448735), 117449016, 117449629, car15 (117456298), ca14 (117460344), ca8 (117461831), ca7 (117464089); carbonic anhydrase 2: 117442352, cahz (117462964), 117465716; carbonic anhydrase 4: ca4b (117457790), ca4a (117458221), ca4c (117459088), ca15b (117464907), 117465123.
